Organism: Thalassiosira pseudonana. Proteins placed by automatic annotation (unreviewed entries).

Other members. Genes: lipB_2 (THAPS_263147, B5YMU5), lipB_1 (THAPSDRAFT_264690, B8CEQ8)

Pathway: protein lipoylation via endogenous pathway (protein modification) in Thalassiosira pseudonana.
